A KEGG organism pathway
Organism: Streptomyces huangiella (Prokaryotes > Bacteria > Actinomycetota > Streptomyces)
Genes are placed on KEGG's reference pathway by orthology. The organism may not use every step.
Only part of this genome's gene assignments is listed here.

[Reactions]
N-Hydroxycadaverine + Succinyl-CoA <=> N1-Hydroxy-N1-succinylcadaverine + CoA (R13599, EC 2.3.1.-). Catalysed by hydroxycadaverine acyltransferase: ABVG11_15075.

Name of this pathway: Biosynthesis of various siderophores - Streptomyces huangiella
KEGG pathway shug00975
Class: Metabolism > Biosynthesis of other secondary metabolites
